# C.cajan_10909 targets

Organism: Cajanus cajan
Source: PlantRegMap
Method: promoter scan with the factor's binding motif, no further support

Genes with the motif in their promoter (883):
C.cajan_00171, C.cajan_00375, C.cajan_00450, C.cajan_00669, C.cajan_00741, C.cajan_00880, C.cajan_00939, C.cajan_01022, C.cajan_01051, C.cajan_01153, C.cajan_01154, C.cajan_01163, C.cajan_01204, C.cajan_01277, C.cajan_01393, C.cajan_01456, C.cajan_01459, C.cajan_01519, C.cajan_01541, C.cajan_01576, C.cajan_01599, C.cajan_01615, C.cajan_01699, C.cajan_01727, C.cajan_01991,
C.cajan_02027, C.cajan_02330, C.cajan_02340, C.cajan_02341, C.cajan_02452, C.cajan_02598, C.cajan_02654, C.cajan_02740, C.cajan_02866, C.cajan_02874, C.cajan_02875, C.cajan_02950, C.cajan_02967, C.cajan_03012, C.cajan_03035, C.cajan_03088, C.cajan_03107, C.cajan_03140, C.cajan_03161, C.cajan_03178, C.cajan_03239, C.cajan_03324, C.cajan_03376, C.cajan_03394, C.cajan_03413,
C.cajan_03476, C.cajan_03520, C.cajan_03521, C.cajan_03533, C.cajan_03548, C.cajan_03577, C.cajan_03611, C.cajan_03629, C.cajan_03649, C.cajan_03669, C.cajan_03694, C.cajan_03710, C.cajan_03750, C.cajan_03766, C.cajan_03877, C.cajan_03957, C.cajan_03986, C.cajan_04046, C.cajan_04048, C.cajan_04067, C.cajan_04095, C.cajan_04116, C.cajan_04136, C.cajan_04351, C.cajan_04461,
C.cajan_04524, C.cajan_04601, C.cajan_04637, C.cajan_04649, C.cajan_04737, C.cajan_04757, C.cajan_05105, C.cajan_05115, C.cajan_05127, C.cajan_05271, C.cajan_05288, C.cajan_05330, C.cajan_05371, C.cajan_05386, C.cajan_05512, C.cajan_05598, C.cajan_05616, C.cajan_05770, C.cajan_05786, C.cajan_05793, C.cajan_05874, C.cajan_06022, C.cajan_06025, C.cajan_06029, C.cajan_06092,
C.cajan_06188, C.cajan_06199, C.cajan_06259, C.cajan_06349, C.cajan_06350, C.cajan_06428, C.cajan_06470, C.cajan_06481, C.cajan_06562, C.cajan_06642, C.cajan_06697, C.cajan_06723, C.cajan_06780, C.cajan_06793, C.cajan_06801, C.cajan_06928, C.cajan_06964, C.cajan_06981, C.cajan_07004, C.cajan_07011, C.cajan_07055, C.cajan_07057, C.cajan_07099, C.cajan_07160, C.cajan_07222,
C.cajan_07234, C.cajan_07242, C.cajan_07289, C.cajan_07303, C.cajan_07305, C.cajan_07328, C.cajan_07336, C.cajan_07376, C.cajan_07378, C.cajan_07436, C.cajan_07437, C.cajan_07462, C.cajan_07511, C.cajan_07572, C.cajan_07678, C.cajan_07687, C.cajan_07731, C.cajan_07742, C.cajan_07839, C.cajan_07841, C.cajan_07891, C.cajan_07916, C.cajan_07967, C.cajan_07994, C.cajan_08016,
C.cajan_08198, C.cajan_08252, C.cajan_08266, C.cajan_08300, C.cajan_08448, C.cajan_08486, C.cajan_08535, C.cajan_08544, C.cajan_08579, C.cajan_08615, C.cajan_08720, C.cajan_08766, C.cajan_08824, C.cajan_08876, C.cajan_08889, C.cajan_08901, C.cajan_08926, C.cajan_08932, C.cajan_08999, C.cajan_09014, C.cajan_09019, C.cajan_09114, C.cajan_09182, C.cajan_09205, C.cajan_09206,
C.cajan_09246, C.cajan_09396, C.cajan_09473, C.cajan_09488, C.cajan_09507, C.cajan_09573, C.cajan_09590, C.cajan_09605, C.cajan_09620, C.cajan_09621, C.cajan_09635, C.cajan_09656, C.cajan_09659, C.cajan_09840, C.cajan_09870, C.cajan_09938, C.cajan_09974, C.cajan_10064, C.cajan_10072, C.cajan_10148, C.cajan_10217, C.cajan_10511, C.cajan_10649, C.cajan_10738, C.cajan_10789,
C.cajan_10843, C.cajan_10902, C.cajan_11044, C.cajan_11140, C.cajan_11145, C.cajan_11159, C.cajan_11160, C.cajan_11163, C.cajan_11188, C.cajan_11270, C.cajan_11426, C.cajan_11442, C.cajan_11535, C.cajan_11598, C.cajan_11661, C.cajan_11703, C.cajan_11725, C.cajan_11764, C.cajan_11784, C.cajan_11896, C.cajan_11911, C.cajan_11938, C.cajan_11947, C.cajan_11983, C.cajan_11986,
C.cajan_12036, C.cajan_12062, C.cajan_12119, C.cajan_12137, C.cajan_12198, C.cajan_12210, C.cajan_12214, C.cajan_12301, C.cajan_12325, C.cajan_12337, C.cajan_12419, C.cajan_12578, C.cajan_12613, C.cajan_12638, C.cajan_12666, C.cajan_12717, C.cajan_12740, C.cajan_12811, C.cajan_12850, C.cajan_12897, C.cajan_12946, C.cajan_12990, C.cajan_13090, C.cajan_13101, C.cajan_13106,
C.cajan_13117, C.cajan_13123, C.cajan_13179, C.cajan_13246, C.cajan_13369, C.cajan_13471, C.cajan_13483, C.cajan_13595, C.cajan_13661, C.cajan_13839, C.cajan_13913, C.cajan_13940, C.cajan_13947, C.cajan_14006, C.cajan_14081, C.cajan_14281, C.cajan_14371, C.cajan_14411, C.cajan_14432, C.cajan_14505, C.cajan_14613, C.cajan_14728, C.cajan_14782, C.cajan_14820, C.cajan_14932,
C.cajan_15142, C.cajan_15143, C.cajan_15186, C.cajan_15213, C.cajan_15330, C.cajan_15350, C.cajan_15491, C.cajan_15495, C.cajan_15518, C.cajan_15561, C.cajan_15585, C.cajan_15634, C.cajan_15673, C.cajan_15726, C.cajan_15780, C.cajan_15799, C.cajan_15908, C.cajan_15956, C.cajan_16044, C.cajan_16061, C.cajan_16066, C.cajan_16075, C.cajan_16163, C.cajan_16299, C.cajan_16382,
C.cajan_16414, C.cajan_16465, C.cajan_16568, C.cajan_16583, C.cajan_16729, C.cajan_16740, C.cajan_16839, C.cajan_16904, C.cajan_16940, C.cajan_16946, C.cajan_16949, C.cajan_16966, C.cajan_16973, C.cajan_16998, C.cajan_17050, C.cajan_17093, C.cajan_17211, C.cajan_17213, C.cajan_17269, C.cajan_17342, C.cajan_17407, C.cajan_17425, C.cajan_17426, C.cajan_17511, C.cajan_17556,
C.cajan_17582, C.cajan_17708, C.cajan_17751, C.cajan_17759, C.cajan_17838, C.cajan_17862, C.cajan_17955, C.cajan_18073, C.cajan_18249, C.cajan_18253, C.cajan_18284, C.cajan_18332, C.cajan_18343, C.cajan_18473, C.cajan_18475, C.cajan_18560, C.cajan_18748, C.cajan_18843, C.cajan_18862, C.cajan_18941, C.cajan_18954, C.cajan_18962, C.cajan_18994, C.cajan_19041, C.cajan_19068,
C.cajan_19159, C.cajan_19173, C.cajan_19222, C.cajan_19332, C.cajan_19407, C.cajan_19434, C.cajan_19499, C.cajan_19509, C.cajan_19539, C.cajan_19746, C.cajan_19790, C.cajan_19864, C.cajan_19885, C.cajan_19907, C.cajan_19987, C.cajan_20076, C.cajan_20086, C.cajan_20116, C.cajan_20150, C.cajan_20162, C.cajan_20163, C.cajan_20188, C.cajan_20189, C.cajan_20190, C.cajan_20235,
C.cajan_20302, C.cajan_20315, C.cajan_20342, C.cajan_20421, C.cajan_20443, C.cajan_20494, C.cajan_20515, C.cajan_20578, C.cajan_20598, C.cajan_20647, C.cajan_20664, C.cajan_20733, C.cajan_20742, C.cajan_20822, C.cajan_20866, C.cajan_20897, C.cajan_21028, C.cajan_21089, C.cajan_21106, C.cajan_21123, C.cajan_21156, C.cajan_21158, C.cajan_21164, C.cajan_21202, C.cajan_21208,
C.cajan_21313, C.cajan_21389, C.cajan_21458, C.cajan_21588, C.cajan_21656, C.cajan_21679, C.cajan_21784, C.cajan_21812, C.cajan_21823, C.cajan_21856, C.cajan_21875, C.cajan_21939, C.cajan_22005, C.cajan_22142, C.cajan_22148, C.cajan_22189, C.cajan_22268, C.cajan_22347, C.cajan_22349, C.cajan_22449, C.cajan_22519, C.cajan_22572, C.cajan_22616, C.cajan_22700, C.cajan_22718,
C.cajan_22839, C.cajan_22899, C.cajan_22947, C.cajan_23076, C.cajan_23109, C.cajan_23118, C.cajan_23324, C.cajan_23338, C.cajan_23359, C.cajan_23417, C.cajan_23509, C.cajan_23571, C.cajan_23694, C.cajan_23799, C.cajan_23809, C.cajan_23849, C.cajan_23889, C.cajan_23981, C.cajan_23994, C.cajan_24016, C.cajan_24067, C.cajan_24108, C.cajan_24113, C.cajan_24147, C.cajan_24194,
C.cajan_24209, C.cajan_24252, C.cajan_24278, C.cajan_24310, C.cajan_24396, C.cajan_24407, C.cajan_24422, C.cajan_24447, C.cajan_24492, C.cajan_24529, C.cajan_24582, C.cajan_24652, C.cajan_24656, C.cajan_24672, C.cajan_24757, C.cajan_24791, C.cajan_25016, C.cajan_25026, C.cajan_25242, C.cajan_25243, C.cajan_25257, C.cajan_25324, C.cajan_25481, C.cajan_25482, C.cajan_25511,
C.cajan_25539, C.cajan_25611, C.cajan_25620, C.cajan_25643, C.cajan_25645, C.cajan_25651, C.cajan_25699, C.cajan_25714, C.cajan_25725, C.cajan_25746, C.cajan_25765, C.cajan_25842, C.cajan_25865, C.cajan_25908, C.cajan_26000, C.cajan_26024, C.cajan_26025, C.cajan_26133, C.cajan_26255, C.cajan_26258, C.cajan_26387, C.cajan_26421, C.cajan_26471, C.cajan_26479, C.cajan_26641,
C.cajan_26661, C.cajan_26761, C.cajan_26799, C.cajan_26839, C.cajan_26886, C.cajan_26893, C.cajan_26953, C.cajan_26968, C.cajan_26985, C.cajan_26986, C.cajan_27048, C.cajan_27120, C.cajan_27347, C.cajan_27380, C.cajan_27388, C.cajan_27410, C.cajan_27448, C.cajan_27504, C.cajan_27515, C.cajan_27555, C.cajan_27574, C.cajan_27582, C.cajan_27597, C.cajan_27615, C.cajan_27676,
C.cajan_27707, C.cajan_27759, C.cajan_27803, C.cajan_27880, C.cajan_27937, C.cajan_27967, C.cajan_28239, C.cajan_28343, C.cajan_28348, C.cajan_28449, C.cajan_28476, C.cajan_28489, C.cajan_28635, C.cajan_28685, C.cajan_28730, C.cajan_28732, C.cajan_28734, C.cajan_28773, C.cajan_28829, C.cajan_28831, C.cajan_28896, C.cajan_28913, C.cajan_28933, C.cajan_29042, C.cajan_29061,
C.cajan_29074, C.cajan_29124, C.cajan_29126, C.cajan_29252, C.cajan_29321, C.cajan_29420, C.cajan_29446, C.cajan_29496, C.cajan_29523, C.cajan_29538, C.cajan_29577, C.cajan_29611, C.cajan_29709, C.cajan_29814, C.cajan_29820, C.cajan_29833, C.cajan_29871, C.cajan_29974, C.cajan_30008, C.cajan_30162, C.cajan_30203, C.cajan_30390, C.cajan_30511, C.cajan_30539, C.cajan_30548,
C.cajan_30568, C.cajan_30623, C.cajan_30677, C.cajan_30706, C.cajan_30726, C.cajan_30782, C.cajan_30806, C.cajan_30906, C.cajan_30922, C.cajan_30984, C.cajan_31020, C.cajan_31071, C.cajan_31099, C.cajan_31139, C.cajan_31161, C.cajan_31221, C.cajan_31284, C.cajan_31333, C.cajan_31342, C.cajan_31394, C.cajan_31398, C.cajan_31481, C.cajan_31545, C.cajan_31651, C.cajan_31659,
C.cajan_31790, C.cajan_31791, C.cajan_31886, C.cajan_32046, C.cajan_32168, C.cajan_32277, C.cajan_32584, C.cajan_32731, C.cajan_32783, C.cajan_32799, C.cajan_32824, C.cajan_32844, C.cajan_32913, C.cajan_32950, C.cajan_32991, C.cajan_32995, C.cajan_33012, C.cajan_33029, C.cajan_33120, C.cajan_33235, C.cajan_33301, C.cajan_33352, C.cajan_33384, C.cajan_33424, C.cajan_33482,
C.cajan_33490, C.cajan_33659, C.cajan_33783, C.cajan_33920, C.cajan_34003, C.cajan_34019, C.cajan_34101, C.cajan_34118, C.cajan_34126, C.cajan_34193, C.cajan_34378, C.cajan_34382, C.cajan_34550, C.cajan_34597, C.cajan_34606, C.cajan_34622, C.cajan_34627, C.cajan_34668, C.cajan_34680, C.cajan_34724, C.cajan_34725, C.cajan_34833, C.cajan_35054, C.cajan_35195, C.cajan_35236,
C.cajan_35237, C.cajan_35350, C.cajan_35363, C.cajan_35473, C.cajan_35665, C.cajan_35676, C.cajan_35760, C.cajan_35847, C.cajan_35898, C.cajan_35910, C.cajan_35974, C.cajan_35984, C.cajan_36034, C.cajan_36098, C.cajan_36127, C.cajan_36172, C.cajan_36254, C.cajan_36287, C.cajan_36289, C.cajan_36296, C.cajan_36351, C.cajan_36377, C.cajan_36387, C.cajan_36574, C.cajan_36642,
C.cajan_36823, C.cajan_36966, C.cajan_37015, C.cajan_37149, C.cajan_37195, C.cajan_37354, C.cajan_37421, C.cajan_37498, C.cajan_37582, C.cajan_37699, C.cajan_37732, C.cajan_37758, C.cajan_37793, C.cajan_37858, C.cajan_37872, C.cajan_38043, C.cajan_38094, C.cajan_38099, C.cajan_38221, C.cajan_38304, C.cajan_38312, C.cajan_38497, C.cajan_38571, C.cajan_38583, C.cajan_38596,
C.cajan_38781, C.cajan_38808, C.cajan_38877, C.cajan_38885, C.cajan_38887, C.cajan_38955, C.cajan_38993, C.cajan_39029, C.cajan_39035, C.cajan_39049, C.cajan_39055, C.cajan_39111, C.cajan_39129, C.cajan_39136, C.cajan_39219, C.cajan_39256, C.cajan_39363, C.cajan_39366, C.cajan_39368, C.cajan_39393, C.cajan_39439, C.cajan_39450, C.cajan_39524, C.cajan_39619, C.cajan_39678,
C.cajan_39703, C.cajan_39739, C.cajan_39851, C.cajan_39893, C.cajan_39901, C.cajan_39982, C.cajan_40031, C.cajan_40051, C.cajan_40101, C.cajan_40102, C.cajan_40113, C.cajan_40321, C.cajan_40379, C.cajan_40394, C.cajan_40397, C.cajan_40402, C.cajan_40496, C.cajan_40574, C.cajan_40591, C.cajan_40602, C.cajan_40893, C.cajan_40905, C.cajan_40939, C.cajan_40968, C.cajan_41038,
C.cajan_41048, C.cajan_41107, C.cajan_41268, C.cajan_41269, C.cajan_41436, C.cajan_41462, C.cajan_41593, C.cajan_41604, C.cajan_41682, C.cajan_41755, C.cajan_41794, C.cajan_41829, C.cajan_41887, C.cajan_41955, C.cajan_42063, C.cajan_42086, C.cajan_42156, C.cajan_42157, C.cajan_42375, C.cajan_42378, C.cajan_42480, C.cajan_42506, C.cajan_42544, C.cajan_42570, C.cajan_42571,
C.cajan_42622, C.cajan_42678, C.cajan_42693, C.cajan_42719, C.cajan_42764, C.cajan_42794, C.cajan_43012, C.cajan_43166, C.cajan_43170, C.cajan_43346, C.cajan_43385, C.cajan_43386, C.cajan_43390, C.cajan_43397, C.cajan_43506, C.cajan_43509, C.cajan_43531, C.cajan_43533, C.cajan_43661, C.cajan_43687, C.cajan_43745, C.cajan_43903, C.cajan_43966, C.cajan_43978, C.cajan_44037,
C.cajan_44068, C.cajan_44154, C.cajan_44170, C.cajan_44229, C.cajan_44287, C.cajan_44290, C.cajan_44366, C.cajan_44429, C.cajan_44489, C.cajan_44557, C.cajan_44613, C.cajan_44628, C.cajan_44634, C.cajan_44664, C.cajan_44717, C.cajan_44743, C.cajan_44749, C.cajan_44761, C.cajan_44763, C.cajan_44777, C.cajan_44815, C.cajan_45002, C.cajan_45071, C.cajan_45187, C.cajan_45231,
C.cajan_45242, C.cajan_45332, C.cajan_45488, C.cajan_45553, C.cajan_45593, C.cajan_45632, C.cajan_45636, C.cajan_45642, C.cajan_45688, C.cajan_45811, C.cajan_45834, C.cajan_45878, C.cajan_45883, C.cajan_45889, C.cajan_45960, C.cajan_46025, C.cajan_46176, C.cajan_46293, C.cajan_46327, C.cajan_46339, C.cajan_46370, C.cajan_46445, C.cajan_46446, C.cajan_46477, C.cajan_46504,
C.cajan_46509, C.cajan_46540, C.cajan_46609, C.cajan_46663, C.cajan_46971, C.cajan_47043, C.cajan_47074, C.cajan_47077, C.cajan_47104, C.cajan_47133, C.cajan_47146, C.cajan_47257, C.cajan_47265, C.cajan_47446, C.cajan_47483, C.cajan_47514, C.cajan_47523, C.cajan_47698, C.cajan_47702, C.cajan_47730, C.cajan_47733, C.cajan_47767, C.cajan_47847, C.cajan_47876, C.cajan_47924,
C.cajan_48124, C.cajan_48236, C.cajan_48386, C.cajan_48432, C.cajan_48519, C.cajan_48539, C.cajan_48540, C.cajan_48565
